One subsystem of Xam_BiGG_minimal_media (davidoctaviobotero/Xpm_metabolic_model), a genome-scale metabolic model of Xanthomonas phaseoli pv. manihotis str. CIO151: 10 reactions and 8 genes.
The model file names no subsystems; reactions are grouped by the subsystem or pathway that their identifiers have in BiGG, VMH, KEGG or MetaCyc, so a group may be only a fragment of its pathway.

1. Alkaline phosphatase  Dihydroneopterin, EC 3.1.3.1
   3 H2O + 2-Amino-4-hydroxy-6-(erythro-1,2,3-trihydroxypropyl)dihydropteridine triphosphate → Dihydroneopterin + 3 Phosphate + 2 H+  (cytosol)
   Genes: 1185660.4.peg.1832

2. Folate reductase, EC 1.5.1.3
   Folate + NADPH + H+ ⇌ NADP+ + 7,8-Dihydrofolate  (cytosol)
   Genes: 1185660.4.peg.722 or 1185660.4.peg.892

3. Formyltetrahydrofolate deformylase, EC 3.5.1.10
   H2O + 10-Formyltetrahydrofolate → H+ + 5,6,7,8-Tetrahydrofolate + Formate  (cytosol)
   Genes: 1185660.4.peg.325

4. Folylpolyglutamate synthetase TM, EC 6.3.2.17
   ATP C10H12N5O13P3 + L-Glutamate + 5,6,7,8-Tetrahydrofolate → Tetrahydrofolyl Glu 2 C24H27N8O9 + ADP C10H12N5O10P2 + Phosphate + H+  (cytosol)
   Genes: 1185660.4.peg.1057 and 1185660.4.peg.1057

5. GLUFORT
   5,6,7,8-Tetrahydrofolate + N-Formimidoyl-L-glutamate ⇌ L-Glutamate + 5-Formiminotetrahydrofolate  (cytosol)
   Genes: 1185660.4.peg.3594

6. 5-Formyltetrahydrofolate, EC 2.1.2.5
   5-Formyltetrahydrofolate + L-Glutamate → N-Formyl-L-glutamate + H+ + 5,6,7,8-Tetrahydrofolate  (cytosol)
   Genes: 1185660.4.peg.3594

7. Glycine Cleavage System, EC 1.4.4.2, 1.8.1.4, 2.1.2.10
   CO2 + 5,10-Methylenetetrahydrofolate + Ammonium + NADH ⇌ 5,6,7,8-Tetrahydrofolate + NAD+ + Glycine  (cytosol)
   Genes: 1185660.4.peg.3174

8. Methenyltetrahydrofolate cyclohydrolase, EC 1.5.1.15, 3.5.4.9
   10-Formyltetrahydrofolate + H+ ⇌ H2O + 5,10-Methenyltetrahydrofolate  (cytosol)
   Genes: 1185660.4.peg.2394 and 1185660.4.peg.2394

9. Aminomethyltransferase, EC 2.1.2.10
   H2O + 5,10-Methenyltetrahydrofolate → 5-Formyltetrahydrofolate + H+  (cytosol)
   Genes: 1185660.4.peg.3174

10. Methylenetetrahydrofolate dehydrogenase (NADP), EC 1.5.1.5
   NADP+ + 5,10-Methylenetetrahydrofolate ⇌ NADPH + 5,10-Methenyltetrahydrofolate  (cytosol)
   Genes: 1185660.4.peg.2394 and 1185660.4.peg.2394

Genes: 1185660.4.peg.1832, 1185660.4.peg.722, 1185660.4.peg.892, 1185660.4.peg.3174, 1185660.4.peg.1057, 1185660.4.peg.325, 1185660.4.peg.3594, 1185660.4.peg.2394

Subsystem: Folate Metabolism